Organism: Malus domestica
Source: MapMan bin assignment (PLAZA 5.0)

Genes assigned to this bin (2):
- MD12G1027400
- MD14G1027600

MapMan bin: RNA processing > pre-mRNA splicing > U1/U2/U4/U5-associated Sm accessory ribonucleoprotein complex > component Sm-G
Identifier: 16.2.2.7
Parent bin: RNA processing > pre-mRNA splicing > U1/U2/U4/U5-associated Sm accessory ribonucleoprotein complex
